Organism: endosymbiont of Galathealinum brachiosum. Proteins placed by automatic annotation (unreviewed entries).

Member: UDP-glucose 4-epimerase (EC 5.1.3.2). Genes: galE (DIZ80_13950, A0A370D8G3)
  UDP-alpha-D-glucose = UDP-alpha-D-galactose [RHEA:22168]

Pathway: galactose metabolism (carbohydrate metabolism) in endosymbiont of Galathealinum brachiosum.
